Propanoyl-CoA degradation in Pterocles burchelli

Class: Metabolic intermediate metabolism. Proteins placed by automatic annotation (unreviewed entries).

Sub-pathway: succinyl-CoA from propanoyl-CoA
Step 1 of 3: propionyl-CoA carboxylase (EC 6.4.1.3). Genes: Pcca (PTEBUR_R11310, A0A7K5YM24)
  propanoyl-CoA + hydrogencarbonate + ATP = (S)-methylmalonyl-CoA + ADP + phosphate + H(+) [RHEA:23720]
  butanoyl-CoA + hydrogencarbonate + ATP = (2S)-ethylmalonyl-CoA + ADP + phosphate + H(+) [RHEA:59520]
